Glycerophospholipid metabolism in Parasulfuritortus cantonensis

Class: Membrane lipid metabolism. Proteins placed by automatic annotation (unreviewed entries).

Member: glycerol-3-phosphate dehydrogenase [NAD(P)(+)] (EC 1.1.1.94); glycerol-3-phosphate dehydrogenase (NAD(+)) (EC 1.1.1.8). Genes: gpsA (EZJ19_11695, A0A4R1B5S9)
  sn-glycerol 3-phosphate + NAD(+) = dihydroxyacetone phosphate + NADH + H(+) [RHEA:11092]
  sn-glycerol 3-phosphate + NADP(+) = dihydroxyacetone phosphate + NADPH + H(+) [RHEA:11096]
